Glycolipid desaturation

Organism: Ostreococcus lucimarinus
Source: Plant Reactome R-OLU-1119300

Inferred computationally, by protein orthology, from the curated rice pathway; names of forms and residue numbers follow that pathway's proteins.

Parent pathway: Fatty acid and lipid metabolism

Steps, following the curated links (steps without a link are placed after those that make their inputs):

1. 18:1-16:1-MGDG->18:2-16:1-MGDG
Reaction: 18:1-16:1-MGDG -> 18:2-16:1-MGDG
Takes place in: cytosol
Catalysed by: Homologues of fatty acid desaturase (LOC_OS07G23410.1), omega-6 fatty acid desaturase activity
Where:
  Homologues of fatty acid desaturase (LOC_OS07G23410.1) = any of OSTLU_24150, OSTLU_18582

2. 18:2-16:1-MGDG->18:2-16:2-MGDG
Reaction: 18:2-16:1-MGDG -> 18:2-16:2-MGDG
Takes place in: cytosol
Catalysed by: Homologues of fatty acid desaturase (LOC_OS07G23410.1), omega-6 fatty acid desaturase activity

3. 18:1-16:1-MGDG->18:1-16:2-MGDG
Reaction: 18:1-16:1-MGDG -> 18:1-16:2-MGDG
Takes place in: cytosol
Catalysed by: Homologues of fatty acid desaturase (LOC_OS07G23410.1), omega-6 fatty acid desaturase activity
Next: step 4

4. 18:1-16:2-MGDG->18:2-16:2-MGDG
Reaction: 18:1-16:2-MGDG -> 18:2-16:2-MGDG
Takes place in: cytosol
Catalysed by: Homologues of fatty acid desaturase (LOC_OS07G23410.1), omega-6 fatty acid desaturase activity

5. 18:1-16:0-MGDG->18:2-16:0-MGDG
Reaction: 18:1-16:0-MGDG -> 18:2-16:0-MGDG
Takes place in: cytosol
Catalysed by: Homologues of fatty acid desaturase (LOC_OS07G23410.1), omega-6 fatty acid desaturase activity

6. 18:1-16:3-MGDG->18:2-16:3-MGDG
Reaction: 18:1-16:3-MGDG -> 18:2-16:3-MGDG
Takes place in: cytosol
Catalysed by: Homologues of fatty acid desaturase (LOC_OS07G23410.1), omega-6 fatty acid desaturase activity

7. 18:3-16:1-MGDG->18:3-16:2-MGDG
Reaction: 18:3-16:1-MGDG -> 18:3-16:2-MGDG
Takes place in: cytosol
Catalysed by: Homologues of fatty acid desaturase (LOC_OS07G23410.1), omega-6 fatty acid desaturase activity

8. 18:1-16:0-DGDG->18:2-16:0-DGDG
Reaction: 18:1-16:0-DGDG -> 18:2-16:0-DGDG
Takes place in: cytosol
Catalysed by: Homologues of fatty acid desaturase (LOC_OS07G23410.1), omega-6 fatty acid desaturase activity

Members (2): OSTLU_18582, OSTLU_24150